A KEGG organism pathway
Organism: Cutibacterium modestum (Prokaryotes > Bacteria > Actinomycetota > Cutibacterium)
Derived from the reference map by orthology, which does not show that the pathway is active here.

[Reaction sequence 1]
(1) Pyruvate => (S)-2-Acetolactate. (S)-2-Acetolactate + CO2 <=> 2 Pyruvate (R00226, EC 2.2.1.6). Catalysed by acetolactate synthase I/II/III large subunit: BCB70_03490; acetolactate synthase I/III small subunit: BCB70_03485.
(2) (S)-2-Acetolactate <=> 3-Hydroxy-3-methyl-2-oxobutanoic acid (R05071, EC 1.1.1.86). Catalysed by ketol-acid reductoisomerase: BCB70_03480.
(3) 3-Hydroxy-3-methyl-2-oxobutanoic acid <=> (R)-2,3-Dihydroxy-3-methylbutanoate. (R)-2,3-Dihydroxy-3-methylbutanoate + NADP+ <=> 3-Hydroxy-3-methyl-2-oxobutanoic acid + NADPH + H+ (R04440, EC 1.1.1.86). Catalysed by ketol-acid reductoisomerase: BCB70_03480.
* Alternative to steps 2-3: (S)-2-Acetolactate => (R)-2,3-Dihydroxy-3-methylbutanoate. (R)-2,3-Dihydroxy-3-methylbutanoate + NADP+ <=> (S)-2-Acetolactate + NADPH + H+ (R04439, EC 1.1.1.86). Catalysed by ketol-acid reductoisomerase: BCB70_03480.
(4) (R)-2,3-Dihydroxy-3-methylbutanoate => 3-Methyl-2-oxobutanoic acid. (R)-2,3-Dihydroxy-3-methylbutanoate <=> 3-Methyl-2-oxobutanoic acid + H2O (R04441, EC 4.2.1.9). Catalysed by dihydroxy-acid dehydratase: BCB70_04835.
(5) 3-Methyl-2-oxobutanoic acid => L-Valine. L-Valine + 2-Oxoglutarate <=> 3-Methyl-2-oxobutanoic acid + L-Glutamate (R01214, EC 2.6.1.42). Catalysed by branched-chain amino acid aminotransferase: BCB70_03465.
(6) New starting compound: 2-Oxobutanoate => (S)-2-Aceto-2-hydroxybutanoate. Pyruvate + 2-Oxobutanoate <=> (S)-2-Aceto-2-hydroxybutanoate + CO2 (R08648, EC 2.2.1.6). Catalysed by acetolactate synthase I/II/III large subunit: BCB70_03490; acetolactate synthase I/III small subunit: BCB70_03485.
(7) (S)-2-Aceto-2-hydroxybutanoate <=> (R)-3-Hydroxy-3-methyl-2-oxopentanoate (R05069, EC 1.1.1.86). Catalysed by ketol-acid reductoisomerase: BCB70_03480.
(8) (R)-3-Hydroxy-3-methyl-2-oxopentanoate <=> (R)-2,3-Dihydroxy-3-methylpentanoate. (R)-2,3-Dihydroxy-3-methylpentanoate + NADP+ <=> (R)-3-Hydroxy-3-methyl-2-oxopentanoate + NADPH + H+ (R05068, EC 1.1.1.86). Catalysed by ketol-acid reductoisomerase: BCB70_03480.
(9) (R)-2,3-Dihydroxy-3-methylpentanoate => (S)-3-Methyl-2-oxopentanoic acid. (R)-2,3-Dihydroxy-3-methylpentanoate <=> (S)-3-Methyl-2-oxopentanoic acid + H2O (R05070, EC 4.2.1.9). Catalysed by dihydroxy-acid dehydratase: BCB70_04835.
(10) (S)-3-Methyl-2-oxopentanoic acid => L-Isoleucine. L-Isoleucine + 2-Oxoglutarate <=> (S)-3-Methyl-2-oxopentanoic acid + L-Glutamate (R02199, EC 2.6.1.42). Catalysed by branched-chain amino acid aminotransferase: BCB70_03465.

[Reaction sequence 2]
(1) 3-Methyl-2-oxobutanoic acid + Acetyl-CoA => alpha-Isopropylmalate. alpha-Isopropylmalate + CoA <=> Acetyl-CoA + 3-Methyl-2-oxobutanoic acid + H2O (R01213, EC 2.3.3.13). Catalysed by 2-isopropylmalate synthase: BCB70_01205.
(2) alpha-Isopropylmalate <=> (2R,3S)-3-Isopropylmalate. alpha-Isopropylmalate <=> 2-Isopropylmaleate + H2O (R03968, EC 4.2.1.33). Catalysed by 3-isopropylmalate/(R)-2-methylmalate dehydratase large subunit: BCB70_03430; 3-isopropylmalate/(R)-2-methylmalate dehydratase small subunit: BCB70_03425. Then: (2R,3S)-3-Isopropylmalate <=> 2-Isopropylmaleate + H2O (R04001, EC 4.2.1.33). Catalysed by 3-isopropylmalate/(R)-2-methylmalate dehydratase large subunit: BCB70_03430; 3-isopropylmalate/(R)-2-methylmalate dehydratase small subunit: BCB70_03425.
(3) (2R,3S)-3-Isopropylmalate => 4-Methyl-2-oxopentanoate. (2R,3S)-3-Isopropylmalate + NAD+ <=> (2S)-2-Isopropyl-3-oxosuccinate + NADH + H+ (R04426, EC 1.1.1.85). Catalysed by 3-isopropylmalate dehydrogenase: BCB70_03470. Then: 4-Methyl-2-oxopentanoate + CO2 <=> (2S)-2-Isopropyl-3-oxosuccinate (R01652). Non-enzymatic.

[Reaction sequence 3 (genes listed for only part of it)]
(1) Pyruvate => (R)-2-Methylmalate. Reaction R07399. No gene is listed for this step.
(2) (R)-2-Methylmalate => 2-Methylmaleate. (R)-2-Methylmalate <=> 2-Methylmaleate + H2O (R03896, EC 4.2.1.35). Catalysed by 3-isopropylmalate/(R)-2-methylmalate dehydratase large subunit: BCB70_03430; 3-isopropylmalate/(R)-2-methylmalate dehydratase small subunit: BCB70_03425.
(3) 2-Methylmaleate => D-erythro-3-Methylmalate. 2-Methylmaleate + H2O <=> D-erythro-3-Methylmalate (R03898, EC 4.2.1.35). Catalysed by 3-isopropylmalate/(R)-2-methylmalate dehydratase large subunit: BCB70_03430; 3-isopropylmalate/(R)-2-methylmalate dehydratase small subunit: BCB70_03425.
(4) D-erythro-3-Methylmalate => 2-Oxobutanoate. 2-Oxobutanoate + CO2 + NADH + H+ <=> D-erythro-3-Methylmalate + NAD+ (R00994, EC 1.1.1.85). Catalysed by 3-isopropylmalate dehydrogenase: BCB70_03470.

[Further reactions]
* L-Threonine => 2-Oxobutanoate. L-Threonine <=> 2-Oxobutanoate + Ammonia (R00996, EC 4.3.1.19). Catalysed by threonine dehydratase: BCB70_04840.
* L-Leucine <=> 4-Methyl-2-oxopentanoate. L-Leucine + 2-Oxoglutarate <=> 4-Methyl-2-oxopentanoate + L-Glutamate (R01090, EC 2.6.1.42). Catalysed by branched-chain amino acid aminotransferase: BCB70_03465.

Name of this pathway: Valine, leucine and isoleucine biosynthesis - Cutibacterium modestum
KEGG pathway prl00290
Class: Metabolism > Amino acid metabolism

[Modules complete in this genome]
* Valine/isoleucine biosynthesis, pyruvate => valine / 2-oxobutanoate => isoleucine (M00019)
* Isoleucine biosynthesis, threonine => 2-oxobutanoate => isoleucine (M00570)
* Leucine biosynthesis, 2-oxoisovalerate => 2-oxoisocaproate (M00432)
